Organism: Mus musculus
Source: Rat Genome Database disease ontology annotations
Evidence codes: ISO sequence orthology

Genes annotated directly (1):
- Fktn (fukutin): ISO from OMIM; ISO from ClinVar PMID:10545611

Disease: autosomal recessive limb-girdle muscular dystrophy type 2M
An autosomal recessive limb-girdle muscular dystrophy that has material basis in homozygous or compound heterozygous mutation in the gene encoding fukutin (FKTN) on chromosome 9q31.
Identifier: DOID:0110296
Synonyms: autosomal recessive limb-girdle muscular dystrophy 13; LGMD2M; LGMDR13; limb-girdle muscular dystrophy-dystroglycanopathy, type C4; limb-girdle muscular dystrophy type 2M; MDDGC4
Parent terms: is a autosomal recessive limb-girdle muscular dystrophy
